Purine salvage in Rahnella aceris Y9602

Genome GCF_000187705.1 (Gammaproteobacteria); 3 of 5 orthologous groups present.

- DeoD, Purine-nucleoside phosphorylase (COG0813; EC 2.4.2.1): RAHAQ_RS18970 (WP_013577098.1, 239 aa)
  (1) a purine D-ribonucleoside + phosphate = a purine nucleobase + alpha-D-ribose 1-phosphate. (2) a purine 2'-deoxy-D-ribonucleoside + phosphate = a purine nucleobase + 2-deoxy-alpha-D-ribose 1-phosphate
- Apt, Adenine/guanine phosphoribosyltransferases (COG0503; EC 2.4.2.7): RAHAQ_RS04835 (WP_013574288.1, 152 aa), RAHAQ_RS16460 (WP_013576602.1, 183 aa)
  AMP + diphosphate = 5-phospho-alpha-D-ribose 1-diphosphate + adenine
- HptA, Hypoxanthine-guanine phosphoribosyltransferase (COG0634; EC 2.4.2.8): RAHAQ_RS18260 (WP_013576959.1, 178 aa)
  IMP + diphosphate = hypoxanthine + 5-phospho-alpha-D-ribose 1-diphosphate
Not found in this genome: XapA (COG0005), Hpt1 (COG2236)
